L-cysteine biosynthesis in Desulfosporosinus hippei DSM 8344

Class: Amino-acid biosynthesis. Proteins placed by automatic annotation (unreviewed entries).

Sub-pathway: L-cysteine from L-serine
Step 1 of 2: serine O-acetyltransferase (EC 2.3.1.30). Genes: SAMN05443529_11538 (A0A1G8DH50)
  L-serine + acetyl-CoA = O-acetyl-L-serine + CoA [RHEA:24560]
Step 2 of 2: cysteine synthase (EC 2.5.1.47). Genes: SAMN05443529_12276 (A0A1G8GIN0)
  O-acetyl-L-serine + hydrogen sulfide = L-cysteine + acetate [RHEA:14829]
